# Chlorocyclohexane and chlorobenzene degradation - Luteolibacter luteus
KEGG pathway luo00361
Organism: Luteolibacter luteus (Prokaryotes > Bacteria > Verrucomicrobiota > Luteolibacter)
Projected from a reference pathway through KEGG orthologs, so not all of it need apply to this organism.
Class: Metabolism > Xenobiotics biodegradation and metabolism

[Reactions]
* 2,5-Dichloro-carboxymethylenebut-2-en-4-olide => 2,5-Dichloro-4-oxohex-2-enedioate. 2,5-Dichloro-carboxymethylenebut-2-en-4-olide + H2O <=> 2,5-Dichloro-4-oxohex-2-enedioate (R06835, EC 3.1.1.45). Catalysed by carboxymethylenebutenolidase: HHL09_21130, HHL09_23380.
* cis-2-Chloro-4-carboxymethylenebut-2-en-1,4-olide => 2-Chloromaleylacetate. cis-2-Chloro-4-carboxymethylenebut-2-en-1,4-olide + H2O <=> 2-Chloromaleylacetate (R05511, EC 3.1.1.45). Catalysed by carboxymethylenebutenolidase: HHL09_21130, HHL09_23380.
* trans-4-Carboxymethylenebut-2-en-4-olide => 2-Maleylacetate. trans-4-Carboxymethylenebut-2-en-4-olide + H2O <=> 2-Maleylacetate (R06838, EC 3.1.1.45). Catalysed by carboxymethylenebutenolidase: HHL09_21130, HHL09_23380.
* cis-4-Carboxymethylenebut-2-en-4-olide => 2-Maleylacetate. cis-4-Carboxymethylenebut-2-en-4-olide + H2O <=> 2-Maleylacetate (R03893, EC 3.1.1.45). Catalysed by carboxymethylenebutenolidase: HHL09_21130, HHL09_23380.
* Protoanemonin => cis-Acetylacrylate. Protoanemonin + H2O <=> cis-Acetylacrylate (R05510, EC 3.1.1.45). Catalysed by carboxymethylenebutenolidase: HHL09_21130, HHL09_23380.
* 4-Chlorocatechol => 5-Chloro-2-hydroxymuconic semialdehyde. 4-Chlorocatechol + Oxygen <=> 5-Chloro-2-hydroxymuconic semialdehyde (R05406, EC 1.13.11.2). Catalysed by catechol 2,3-dioxygenase: HHL09_17090.
* 2,3,5-Trichlorodienelactone => 2,3,5-Trichloromaleylacetate. 2,3,5-Trichlorodienelactone + H2O <=> 2,3,5-Trichloromaleylacetate (R09136, EC 3.1.1.45). Catalysed by carboxymethylenebutenolidase: HHL09_21130, HHL09_23380.
